RNA processing > pre-mRNA splicing > U2-type-intron-specific major spliceosome > U1 small nuclear ribonucleoprotein particle (snRNP) > accessory protein activities > pre-mRNA-processing protein (LUC7)
Sorghum bicolor, MapMan bin assignment (PLAZA 5.0)

Identifier: 16.2.1.1.5.2
Parent bin: RNA processing > pre-mRNA splicing > U2-type-intron-specific major spliceosome > U1 small nuclear ribonucleoprotein particle (snRNP) > accessory protein activities

Genes assigned to this bin (3):
- LOC110436772 (putative RNA-binding protein Luc7-like 1)
- LOC8059758 (luc7-like protein 3)
- LOC8072437 (U1 snRNP-associated protein usp106)
